Organism: Danaus plexippus plexippus. Proteins placed by automatic annotation (unreviewed entries).

Other members. Genes: KGM_213532 (A0A212ENU1), KGM_208092 (A0A212FE93)

Pathway: phosphatidylethanolamine biosynthesis (phospholipid metabolism) in Danaus plexippus plexippus.
